Organism: Zea mays CML103
Source: MaizeGDB_E2P2_CML103 E2P2 pathway table (computationally predicted pathway/genome database)

Steps:
1. L-threonine => (Z)-2-aminobutenoate + H2O
   no enzyme is linked to this step in the database
2. (Z)-2-aminobutenoate => 2-iminobutanoate (spontaneous)
3. 2-iminobutanoate + H2O => 2-oxobutanoate + ammonium (EC 3.5.99.10; spontaneous)
   enzyme: 2-iminobutanoate/2-iminopropanoate deaminase, encoded by Zm00021ab328350
   follows step 1
4. H+ + pyruvate + 2-oxobutanoate => (S)-2-aceto-2-hydroxybutanoate + CO2 (EC 2.2.1.6)
   enzyme: acetolactate synthase, encoded by Zm00021ab112930, Zm00021ab183200, Zm00021ab186600, Zm00021ab245360, Zm00021ab250130
   follows step 1
5. H+ + (S)-2-aceto-2-hydroxybutanoate + NADPH => (R)-2,3-dihydroxy-3-methylpentanoate + NADP+ (EC 1.1.1.86)
   enzyme: ketol-acid reductoisomerase (NADP(+)), encoded by Zm00021ab156460, Zm00021ab160160, Zm00021ab350450
6. (R)-2,3-dihydroxy-3-methylpentanoate => (3S)-3-methyl-2-oxopentanoate + H2O (EC 4.2.1.9)
   enzyme: dihydroxy-acid dehydratase, encoded by Zm00021ab039220, Zm00021ab177970
7. L-glutamate + (3S)-3-methyl-2-oxopentanoate => L-isoleucine + 2-oxoglutarate (EC 2.6.1.42)
   enzyme: branched-chain-amino-acid transaminase, encoded by Zm00021ab009910, Zm00021ab017520, Zm00021ab022890, Zm00021ab074550, Zm00021ab411370

Genes (16): Zm00021ab328350, Zm00021ab112930, Zm00021ab183200, Zm00021ab186600, Zm00021ab245360, Zm00021ab250130, Zm00021ab156460, Zm00021ab160160, Zm00021ab350450, Zm00021ab039220, Zm00021ab177970, Zm00021ab009910, Zm00021ab017520, Zm00021ab022890, Zm00021ab074550, Zm00021ab411370

The pathway described above is: L-isoleucine biosynthesis I (from threonine)

Identifier: ILEUSYN-PWY
Pathway class: L-isoleucine Biosynthesis
Linked pathways: L-threonine -> L-threonine biosynthesis
Evidence in the reference record: experimental

Summary (from the reference record of this pathway):
All three branched-chain amino acids, leucine, isoleucine and valine, are essential amino acids, which human and animals must obtain from their diet. The biosynthesis pathways in plants are largely inferred from microbial pathways. Valine and leucine are both derived from pyruvate. Their biosynthesis shares the same initial steps. On the other hand, isoleucine is derived from threonine. However, the isoleucine biosynthesis pathway is almost parallel to valine biosynthesis, except for its first step which involves a threonine deaminase. These two pathways share four common enzymes, each enzyme has dual substrate specificity. Many steps in the branched-chain amino acid biosynthesis pathways are commercially significant targets for herbicides. They include threonine deaminase, acetolactate synthase, and ketol-acid reductoisomerase. This pathway occurs in plastids.
